Organism: Mucilaginibacter robiniae. Proteins placed by automatic annotation (unreviewed entries).

Member: tRNA-guanosine(34) preQ1 transglycosylase (EC 2.4.2.29). Genes: tgt (HH214_17245, A0A7L5E2H1)
  7-aminomethyl-7-carbaguanine + guanosine(34) in tRNA = 7-aminomethyl-7-carbaguanosine(34) in tRNA + guanine [RHEA:24104]
Member: S-adenosylmethionine:tRNA ribosyltransferase-isomerase (EC 2.4.99.17). Genes: queA (HH214_00550, A0A7L5DTT6)
  7-aminomethyl-7-carbaguanosine(34) in tRNA + S-adenosyl-L-methionine = epoxyqueuosine(34) in tRNA + adenine + L-methionine + 2 H(+) [RHEA:32155]
Member: epoxyqueuosine reductase (EC 1.17.99.6). Genes: queG (HH214_17190, A0A7L5E9C6)
  epoxyqueuosine(34) in tRNA + AH2 = queuosine(34) in tRNA + A + H2O [RHEA:32159]

Pathway: tRNA-queuosine biosynthesis (trna modification) in Mucilaginibacter robiniae.
